One subsystem of EMBL GEMs Legionella anisa FDAARGOS 200, a genome-scale metabolic model of Legionella anisa FDAARGOS 200: 14 reactions and 16 genes.
The model file names no subsystems; reactions are grouped by the subsystem or pathway that their identifiers have in BiGG, VMH, KEGG or MetaCyc, so a group may be only a fragment of its pathway.

1. Phosphoribosylpyrophosphate synthetase, EC 2.7.6.1
   ATP + Alpha-D-Ribose 5-phosphate ⇌ AMP + H+ + 5-Phospho-alpha-D-ribose 1-diphosphate  (cytosol)
   Genes: DLD14_RS01105 [WP_019234550_1] or DLD14_RS00240 [WP_019235632_1] or WP_058388649.1

2. ATP phosphoribosyltransferase, EC 2.4.2.17
   ATP + 5-Phospho-alpha-D-ribose 1-diphosphate → Diphosphate + 1-(5-Phosphoribosyl)-ATP  (cytosol)
   Genes: hisG [WP_019232047_1]

3. Phosphoribosyl-ATP pyrophosphatase, EC 3.6.1.31
   H2O + 1-(5-Phosphoribosyl)-ATP → H+ + Diphosphate + 1-(5-Phosphoribosyl)-AMP  (cytosol)
   Genes: hisIE [WP_019232040_1] or hisD [WP_019232046_1]

4. Phosphoribosyl-AMP cyclohydrolase, EC 3.5.4.19
   H2O + 1-(5-Phosphoribosyl)-AMP → 1-(5-Phosphoribosyl)-5-[(5-phosphoribosylamino)methylideneamino]imidazole-4-carboxamide  (cytosol)
   Genes: hisIE [WP_019232040_1] or hisD [WP_019232046_1]

5. 1-(5-phosphoribosyl)-5-[(5-phosphoribosylamino)methylideneamino)imidazole-4-carboxamide isomerase, EC 5.3.1.16
   1-(5-Phosphoribosyl)-5-[(5-phosphoribosylamino)methylideneamino]imidazole-4-carboxamide ⇌ 5-[(5-phospho-1-deoxyribulos-1-ylamino)methylideneamino]-1-(5-phosphoribosyl)imidazole-4-carboxamide  (cytosol)
   Genes: hisA [WP_019232042_1]

6. Imidazole-glycerol-3-phosphate synthase, EC 4.1.3.-
   L-Glutamine + 5-[(5-phospho-1-deoxyribulos-1-ylamino)methylideneamino]-1-(5-phosphoribosyl)imidazole-4-carboxamide → 5-Amino-1-(5-Phospho-D-ribosyl)imidazole-4-carboxamide + D-erythro-1-(Imidazol-4-yl)glycerol 3-phosphate + L-Glutamate + H+  (cytosol)
   Genes: hisF [WP_019232041_1] and hisH [WP_019232043_1]

7. Imidazoleglycerol-phosphate dehydratase, EC 4.2.1.19
   D-erythro-1-(Imidazol-4-yl)glycerol 3-phosphate → H2O + 3-(Imidazol-4-yl)-2-oxopropyl phosphate  (cytosol)
   Genes: hisB [WP_019232044_1]

8. Histidinol-phosphate transaminase, EC 2.6.1.9
   L-Glutamate + 3-(Imidazol-4-yl)-2-oxopropyl phosphate → 2-Oxoglutarate + L-Histidinol phosphate  (cytosol)
   Genes: hisC [WP_019232045_1]

9. Histidinol-phosphatase, EC 3.1.3.15
   H2O + L-Histidinol phosphate → L-Histidinol + Phosphate  (cytosol)
   Genes: hisB [WP_019232044_1]

10. Histidinol dehydrogenase, EC 1.1.1.23
   H2O + L-Histidinol + 2 NAD+ → 3 H+ + L-Histidine + 2 NADH  (cytosol)
   Genes: hisD [WP_019232046_1]

11. Histidase r, EC 4.3.1.3
   L-Histidine → Ammonium + Urocanate  (cytosol)
   Genes: hutH [WP_019232149_1] or WP_040523008.1

12. Urocanase, EC 4.2.1.49
   H2O + Urocanate → 4-Imidazolone-5-propanoate  (cytosol)
   Genes: hutU [WP_019232148_1]

13. Imidazolonepropionase, EC 3.5.2.7
   H2O + 4-Imidazolone-5-propanoate → H+ + N-Formimidoyl-L-glutamate  (cytosol)
   Genes: hutI [WP_019233773_1]

14. Formimidoylglutamase, EC 3.5.3.8
   H+ + H2O + N-Formimidoyl-L-glutamate → L-Glutamate + Formamide  (cytosol)
   Genes: hutG [WP_019233777_1]

Subsystem: Histidine metabolism